Organism: Prasinoderma coloniale
Source: MapMan bin assignment (PLAZA 5.0)

Genes assigned to this bin (1):
- PRCOL_00005343

MapMan bin: RNA processing > RNA modification > tRNA methylation > TRM9-TRM112 tRNA uridine-methyltransferase complex > component TRM112
Identifier: 16.5.7.4.2
Parent bin: RNA processing > RNA modification > tRNA methylation > TRM9-TRM112 tRNA uridine-methyltransferase complex
